Gluconeogenesis in Pseudoduganella violacea

Class: Carbohydrate biosynthesis. Proteins placed by automatic annotation (unreviewed entries).

Member: phosphoenolpyruvate carboxykinase (GTP) (EC 4.1.1.32). Genes: pckG (FHS03_000508, A0A7W5B6L4)
  oxaloacetate + GTP = phosphoenolpyruvate + GDP + CO2 [RHEA:10388]
Member: pyruvate, water dikinase (EC 2.7.9.2). Genes: FHS03_005502 (A0A7W5BFW7)
  pyruvate + ATP + H2O = phosphoenolpyruvate + AMP + phosphate + 2 H(+) [RHEA:11364]
Member: glucose-6-phosphate isomerase (EC 5.3.1.9). Genes: pgi (FHS03_000719, A0A7W5B790)
  alpha-D-glucose 6-phosphate = beta-D-fructose 6-phosphate [RHEA:11816]
Member: triose-phosphate isomerase (EC 5.3.1.1). Genes: tpiA (FHS03_001720, A0A7W5B9H1)
  D-glyceraldehyde 3-phosphate = dihydroxyacetone phosphate [RHEA:18585]
